Organism: Allofranklinella schreckenbergeri. Proteins placed by automatic annotation (unreviewed entries).

Sub-pathway: L-histidine from 5-phospho-alpha-D-ribose 1-diphosphate
Step 1 of 9: ATP phosphoribosyltransferase (EC 2.4.2.17). Genes: hisG (EBQ25_00080, A0A3M6Q5W9)
  1-(5-phospho-beta-D-ribosyl)-ATP + diphosphate = 5-phospho-alpha-D-ribose 1-diphosphate + ATP [RHEA:18473]
Step 2 of 9: phosphoribosyl-ATP diphosphatase (EC 3.6.1.31). Genes: hisE (EBQ25_05610, A0A3M6QA54)
  1-(5-phospho-beta-D-ribosyl)-ATP + H2O = 1-(5-phospho-beta-D-ribosyl)-5'-AMP + diphosphate + H(+) [RHEA:22828]
Step 3 of 9: phosphoribosyl-AMP cyclohydrolase (EC 3.5.4.19); phosphoribosyl-ATP diphosphatase (EC 3.6.1.31). Genes: hisI (EBQ25_05615, A0A3M6QBF0)
  1-(5-phospho-beta-D-ribosyl)-5'-AMP + H2O = 1-(5-phospho-beta-D-ribosyl)-5-[(5-phospho-beta-D-ribosylamino)methylideneamino]imidazole-4-carboxamide [RHEA:20049]
  1-(5-phospho-beta-D-ribosyl)-ATP + H2O = 1-(5-phospho-beta-D-ribosyl)-5'-AMP + diphosphate + H(+) [RHEA:22828]
Step 4 of 9: 1-(5-phosphoribosyl)-5-[(5-phosphoribosylamino)methylideneamino]imidazole-4-carboxamide isomerase (EC 5.3.1.16). Genes: hisA (EBQ25_04450, A0A3M6QDG1)
  1-(5-phospho-beta-D-ribosyl)-5-[(5-phospho-beta-D-ribosylamino)methylideneamino]imidazole-4-carboxamide = 5-[(5-phospho-1-deoxy-D-ribulos-1-ylimino)methylamino]-1-(5-phospho-beta-D-ribosyl)imidazole-4-carboxamide [RHEA:15469]
Step 5 of 9: imidazole glycerol-phosphate synthase (EC 4.3.2.10). Genes: hisF (EBQ25_05625, A0A3M6Q9Y7)
  5-[(5-phospho-1-deoxy-D-ribulos-1-ylimino)methylamino]-1-(5-phospho-beta-D-ribosyl)imidazole-4-carboxamide + L-glutamine = D-erythro-1-(imidazol-4-yl)glycerol 3-phosphate + 5-amino-1-(5-phospho-beta-D-ribosyl)imidazole-4-carboxamide + L-glutamate + H(+) [RHEA:24793]
Step 5 of 9: imidazole glycerol-phosphate synthase (EC 4.3.2.10); glutaminase (EC 3.5.1.2). Genes: hisH (EBQ25_04455, A0A3M6QD51)
  5-[(5-phospho-1-deoxy-D-ribulos-1-ylimino)methylamino]-1-(5-phospho-beta-D-ribosyl)imidazole-4-carboxamide + L-glutamine = D-erythro-1-(imidazol-4-yl)glycerol 3-phosphate + 5-amino-1-(5-phospho-beta-D-ribosyl)imidazole-4-carboxamide + L-glutamate + H(+) [RHEA:24793]
  L-glutamine + H2O = L-glutamate + NH4(+) [RHEA:15889]
Step 6 of 9: imidazoleglycerol-phosphate dehydratase (EC 4.2.1.19). Genes: hisB (EBQ25_04460, A0A3M6PZP4)
  D-erythro-1-(imidazol-4-yl)glycerol 3-phosphate = 3-(imidazol-4-yl)-2-oxopropyl phosphate + H2O [RHEA:11040]
Step 7 of 9: histidinol-phosphate transaminase (EC 2.6.1.9). Genes: hisC (EBQ25_04615, A0A3M6QDI8)
  L-histidinol phosphate + 2-oxoglutarate = 3-(imidazol-4-yl)-2-oxopropyl phosphate + L-glutamate [RHEA:23744]
Step 9 of 9: histidinol dehydrogenase (EC 1.1.1.23). Genes: hisD (EBQ25_06970, A0A3M6Q9D4)
  L-histidinol + 2 NAD(+) + H2O = L-histidine + 2 NADH + 3 H(+) [RHEA:20641]

Not placed at a step:
Other members. Genes: hisZ (EBQ25_10510, A0A3M6Q0N7)

Pathway: L-histidine biosynthesis (amino-acid biosynthesis) in Allofranklinella schreckenbergeri.
